# PROK2
Organism: Homo sapiens
Evidence: text mining, prediction, high-throughput screens or automatic expansion of pathway diagrams; not curated as such by hand
Identifier: Q9HC23
Protein name: Prokineticin-2

Text-mined or predicted regulation:
ASCL1 (Achaete-scute homolog 1) induces transcription of PROK2 [GEREDB; PMID 17259180]
DLX1 (Homeobox protein DLX-1) induces transcription of PROK2 [GEREDB; PMID 17376983]
NEUROG1 (Neurogenin-1) induces transcription of PROK2 [GEREDB; PMID 17259180]
Transcription factors without a cited paper, each regulates transcription of PROK2: CTCF, EGR1, ESR1, ETS1, FOXA1, GATA3, HNF4A, MITF, TAL1, TFAP2C, ZNF263 [PAZAR, DoRothEA confidence D]; FOS [HOCOMOCO, PAZAR, DoRothEA confidence C]; PCGF2 [ReMap, DoRothEA confidence D]